One subsystem of Path2Models BMID000000140310, a genome-scale metabolic model of Herpetosiphon aurantiacus (strain ATCC 23779 / DSM 785): 89 reactions and 136 genes.
The model assigns no subsystems; reactions are grouped by the KEGG pathway of their KEGG reaction, so a group may be only a fragment of its pathway. Arrows are two-way because the pipeline did not curate directions.

- pyruvate + ATP <=> H(+) + ADP + phosphoenolpyruvate in the intracellular. ATP:pyruvate 2-O-phosphotransferase (EC 2.7.1.40), encoded by Haur_2602 or Haur_4224 or Haur_1951 or MetaCyc_GHYA_2630_MONOMER.
- H(+) + pyruvate + GTP <=> H(+) + GDP(2-) + phosphoenolpyruvate in the intracellular. GTP:pyruvate 2-O-phosphotransferase (EC 2.7.1.40), encoded by Haur_2602 or Haur_4224.
- thioredoxin + GDP(2-) <=> thioredoxin disulfide + H2O + dGDP in the intracellular. 2'-Deoxyguanosine 5'-diphosphate:oxidized-thioredoxin 2'-oxidoreductase (EC 1.17.4.1), encoded by Haur_2574 or Haur_2575 or Haur_4766.
- dGDP + ADP <=> ATP + dGMP(2-) in the intracellular. ATP:dGMP phosphotransferase (EC 2.7.4.12, 2.7.4.8), encoded by Haur_0619.
- H2O + dGMP(2-) <=> 2'-deoxyguanosine + phosphate in the intracellular. 2'-Deoxyguanosine 5'-monophosphate phosphohydrolase (EC 3.1.3.2, 3.1.3.31, 3.1.3.5, 3.1.3.6, 3.6.1.11), encoded by Haur_2149 or Haur_4690.
- guanine + 2-deoxy-alpha-D-ribose 1-phosphate(2-) <=> 2'-deoxyguanosine + phosphate in the intracellular. Deoxyguanosine:orthophosphate ribosyltransferase (EC 2.4.2.1, 2.4.2.4), encoded by Haur_2710.
- H2O + dGTP(3-) <=> H(+) + triphosphate(4-) + 2'-deoxyguanosine in the intracellular. dGTP triphosphohydrolase (EC 3.1.5.1), encoded by Haur_4685.
- H(+) + dGMP(2-) + ADP <=> ATP + 2'-deoxyguanosine in the intracellular. ATP:deoxyguanosine 5'-phosphotransferase (EC 2.7.1.113, 2.7.1.74), encoded by Haur_2149 or Haur_4690.
- H2O + dGTP(3-) <=> H(+) + diphosphate(3-) + dGMP(2-) in the intracellular. 2'-Deoxyguanosine 5'-triphosphate diphosphohydrolase (EC 3.5.4.25, 3.6.1.-, 3.6.1.19, 3.6.1.23, 3.6.1.55, 3.6.1.56), encoded by Haur_0950.
- H2O + L-glutamine zwitterion + 5-phosphoribosyl diphosphate <=> diphosphate(3-) + 5-phosphonato-D-ribosylaminium(1-) + L-glutamate in the intracellular. 5-phosphoribosylamine:diphosphate phospho-alpha-D-ribosyltransferase (glutamate-amidating) (EC 2.4.2.14), encoded by Haur_4571 or MetaCyc_GHYA_4626_MONOMER.
- H2O + 5'-xanthylate(2-) + ATP + L-glutamine zwitterion <=> 2 H(+) + diphosphate(3-) + GMP(3-) + AMP + L-glutamate in the intracellular. Xanthosine-5'-phosphate:L-glutamine amido-ligase (AMP-forming) (EC 6.3.4.1, 6.3.5.2), encoded by Haur_3478 or MetaCyc_GHYA_2640_MONOMER or MetaCyc_GHYA_3515_MONOMER.
- H2O + ATP + L-glutamine zwitterion + N(2)-formyl-N(1)-(5-phospho-D-ribosyl)glycinamide(2-) <=> H(+) + 2-(Formamido)-N1-(5-prime-phosphoribosyl)acetamidine + ADP + L-glutamate + phosphate in the intracellular. 5'-Phosphoribosylformylglycinamide:L-glutamine amido-ligase (ADP-forming) (EC 6.3.5.3), encoded by Haur_3769 or Haur_3772 or MetaCyc_GHYA_3811_MONOMER or MetaCyc_GHYA_3814_MONOMER.
- H(+) + ATP + 2-(Formamido)-N1-(5-prime-phosphoribosyl)acetamidine <=> H(+) + 5-amino-1-(5-phosphonato-D-ribosyl)imidazol-3-ium + ADP + phosphate in the intracellular. 2-(Formamido)-N1-(5-phosphoribosyl)acetamidine cyclo-ligase (ADP-forming) (EC 6.3.3.1), encoded by Haur_4855 or MetaCyc_GHYA_4915_MONOMER.
- 2 H(+) + 5-carboxylatoamino-1-(5-O-phosphonato-D-ribosyl)imidazole(3-) + ADP + phosphate <=> ATP + 5-amino-1-(5-phosphonato-D-ribosyl)imidazol-3-ium + bicarbonate in the intracellular. 5-amino-1-(5-phospho-D-ribosyl)imidazole:carbon-dioxide ligase (ADP-forming) (EC 6.3.4.18), encoded by Haur_0895 or MetaCyc_GHYA_909_MONOMER.
- 2 H(+) + 5-amino-1-(5-phosphonato-D-ribosyl)imidazole-4-carboxylate <=> CO(2) + 5-amino-1-(5-phosphonato-D-ribosyl)imidazol-3-ium in the intracellular. 1-(5-phospho-D-ribosyl)-5-amino-4-imidazolecarboxylate carboxy-lyase (EC 4.1.1.21), encoded by MetaCyc_GHYA_908_MONOMER or MetaCyc_GHYA_909_MONOMER.
- 2 H(+) + urea + H2O <=> CO(2) + 2 NH4(+) in the intracellular. Urea amidohydrolase (EC 3.5.1.5), encoded by Haur_2452 or Haur_2453 or Haur_2454 or MetaCyc_GHYA_2479_MONOMER or MetaCyc_GHYA_2480_MONOMER or MetaCyc_GHYA_2481_MONOMER.
- 2 H(+) + carbamoyl phosphate(2-) + ADP <=> CO(2) + NH4(+) + ATP in the intracellular. ATP:carbamate phosphotransferase (EC 2.7.2.2), no gene assigned.
- H(+) + H2O + 2'-deoxyadenosine <=> NH4(+) + 2'-deoxyinosine in the intracellular. Deoxyadenosine aminohydrolase (EC 3.5.4.17, 3.5.4.4), encoded by Haur_2797 or MetaCyc_GHYA_2338_MONOMER or MetaCyc_GHYA_2828_MONOMER.
- hypoxanthine + 2-deoxy-alpha-D-ribose 1-phosphate(2-) <=> phosphate + 2'-deoxyinosine in the intracellular. Deoxyinosine:orthophosphate ribosyltransferase (EC 2.4.2.1, 2.4.2.4), encoded by Haur_2710.
- H(+) + H2O + adenosine <=> NH4(+) + inosine in the intracellular. Adenosine aminohydrolase (EC 3.5.4.4), encoded by Haur_2797 or MetaCyc_GHYA_2338_MONOMER or MetaCyc_GHYA_2828_MONOMER.
- inosine + phosphate <=> IMP(2-) + H2O in the intracellular. Inosine 5'-monophosphate phosphohydrolase (EC 3.1.3.1, 3.1.3.31, 3.1.3.5), encoded by Haur_2149 or Haur_4690.
- H(+) + IMP(2-) + L-aspartate(1-) + GTP <=> 2 H(+) + GDP(2-) + N(6)-(1,2-dicarboxylatoethyl)-AMP(4-) + phosphate in the intracellular. IMP:L-aspartate ligase (GDP-forming) (EC 6.3.4.4), encoded by Haur_4594 or MetaCyc_GHYA_4649_MONOMER.
- AMP + fumarate(2-) <=> N(6)-(1,2-dicarboxylatoethyl)-AMP(4-) in the intracellular. N6-(1,2-dicarboxyethyl)AMP AMP-lyase (fumarate-forming) (EC 4.3.2.2), encoded by Haur_3246 or MetaCyc_GHYA_3281_MONOMER.
- H(+) + GMP(3-) + ATP <=> GDP(2-) + ADP in the intracellular. ATP:GMP phosphotransferase (EC 2.7.4.8), encoded by Haur_0619 or MetaCyc_GHYA_628_MONOMER.
- A 3'-phosphopolynucleotide + phosphate <=> GDP(2-) + A 3'-phosphopolynucleotide in the intracellular. polyribonucleotide:phosphate guanylyltransferase (EC 2.7.7.8), encoded by Haur_3880.
- A 3'-phosphopolynucleotide + phosphate <=> A 3'-phosphopolynucleotide + ADP in the intracellular. polyribonucleotide:phosphate adenylyltransferase (EC 2.7.7.8), encoded by Haur_3880.
- ATP + A 3'-phosphopolynucleotide <=> diphosphate(3-) + A 3'-phosphopolynucleotide in the intracellular. ATP:polynucleotide adenylyltransferase (EC 2.7.7.19, 2.7.7.48, 2.7.7.6), encoded by Haur_0242 or Haur_0244 or Haur_4940.
- A 3'-phosphopolynucleotide + GTP <=> diphosphate(3-) + A 3'-phosphopolynucleotide in the intracellular. GTP:RNA guanylyltransferase (DNA-directed) (EC 2.7.7.48, 2.7.7.6), encoded by Haur_0242 or Haur_0244 or Haur_4940.
- ATP <=> diphosphate(3-) + 3',5'-cyclic AMP(1-) in the intracellular. ATP diphosphate-lyase (cyclizing; 3',5'-cyclic-AMP-forming) (EC 4.6.1.1), encoded by Haur_0940 or Haur_1077 or Haur_1502 or MetaCyc_GHYA_1097_MONOMER.
- diphosphate(3-) + DNA <=> dATP + DNA in the intracellular. Deoxyadenosine 5'-triphosphate:DNA deoxynucleotidyltransferase (DNA-directed) (EC 2.7.7.7), encoded by Haur_0069 or Haur_0791 or Haur_1004 or Haur_1513 or Haur_3857 or Haur_3922 or Haur_4260.
- ATP + dADP <=> dATP + ADP in the intracellular. ATP:dADP phosphotransferase (EC 2.7.4.6), encoded by Haur_4224 or Haur_2602 or MetaCyc_GHYA_4271_MONOMER.
- pyruvate + dATP <=> H(+) + dADP + phosphoenolpyruvate in the intracellular. dATP:pyruvate 2-O-phosphotransferase (EC 2.7.1.40), encoded by Haur_2602 or Haur_4224.
- thioredoxin + ADP <=> thioredoxin disulfide + H2O + dADP in the intracellular. 2'-Deoxyadenosine 5'-diphosphate:oxidized-thioredoxin 2'-oxidoreductase (EC 1.17.4.1), encoded by Haur_2574 or Haur_2575 or Haur_4766 or MetaCyc_GHYA_2602_MONOMER or MetaCyc_GHYA_2603_MONOMER.
- dADP + ADP <=> ATP + dAMP in the intracellular. ATP:dAMP phosphotransferase (EC 2.7.4.11, 2.7.4.3), encoded by Haur_4408 or Haur_4935.
- H2O + dAMP <=> 2'-deoxyadenosine + phosphate in the intracellular. 2'-Deoxyadenosine 5'-monophosphate phosphohydrolase (EC 3.1.3.5), encoded by Haur_2149 or Haur_4690.
- adenine + 2-deoxy-alpha-D-ribose 1-phosphate(2-) <=> 2'-deoxyadenosine + phosphate in the intracellular. Deoxyadenosine:orthophosphate ribosyltransferase (EC 2.4.2.1, 2.4.2.4), encoded by Haur_2710.
- H(+) + dAMP + ADP <=> ATP + 2'-deoxyadenosine in the intracellular. ATP:deoxyadenosine 5'-phosphotransferase (EC 2.7.1.74, 2.7.1.76), encoded by Haur_2149 or Haur_4690.
- pyruvate + dGTP(3-) <=> H(+) + dGDP + phosphoenolpyruvate in the intracellular. dGTP:pyruvate 2-O-phosphotransferase (EC 2.7.1.40), encoded by Haur_2602 or Haur_4224.
- H(+) + ATP + dGDP <=> dGTP(3-) + ADP in the intracellular. ATP:dGDP phosphotransferase (EC 2.7.4.6), encoded by Haur_4224 or Haur_2602 or MetaCyc_GHYA_4271_MONOMER.
- diphosphate(3-) + DNA <=> dGTP(3-) + DNA in the intracellular. Deoxyguanosine 5'-triphosphate:DNA deoxynucleotidyltransferase (DNA-directed) (EC 2.7.7.7), encoded by Haur_0069 or Haur_0791 or Haur_1004 or Haur_1513 or Haur_3857 or Haur_3922 or Haur_4260.
- adenine + 5-phosphoribosyl diphosphate <=> diphosphate(3-) + AMP in the intracellular. AMP:diphosphate phospho-D-ribosyltransferase (EC 2.4.2.7, 2.4.2.8), encoded by Haur_4379 or MetaCyc_GHYA_4433_MONOMER.
- 2 H(+) + diphosphate(3-) + GMP(3-) + AMP <=> NH4(+) + 5'-xanthylate(2-) + ATP in the intracellular. Xanthosine-5'-phosphate:ammonia ligase (AMP-forming) (EC 6.3.4.1, 6.3.5.2), encoded by Haur_3478 or MetaCyc_GHYA_3515_MONOMER.
- H(+) + H2O + guanine <=> NH4(+) + 9H-xanthine in the intracellular. Guanine aminohydrolase (EC 3.5.4.3), no gene assigned.
- 9H-xanthine + alpha-D-ribose 1-phosphate(2-) <=> xanthosine + phosphate in the intracellular. Xanthosine:orthophosphate ribosyltransferase (EC 2.4.2.-, 2.4.2.1), encoded by Haur_2710 or MetaCyc_GHYA_2741_MONOMER.
- H2O + 5'-xanthylate(2-) <=> xanthosine + phosphate in the intracellular. Xanthosine 5'-phosphate phosphohydrolase (EC 3.1.3.5), encoded by Haur_2149 or Haur_4690 or MetaCyc_GHYA_4416_MONOMER.
- 9H-xanthine + 5-phosphoribosyl diphosphate <=> diphosphate(3-) + 5'-xanthylate(2-) in the intracellular. XMP:pyrophosphate phosphoribosyltransferase (EC 2.4.2.22, 2.4.2.8), encoded by Haur_3028.
- hypoxanthine + 5-phosphoribosyl diphosphate <=> diphosphate(3-) + IMP(2-) in the intracellular. IMP:diphosphate phospho-D-ribosyltransferase (EC 2.4.2.8), encoded by Haur_3028 or MetaCyc_GHYA_3060_MONOMER.
- H(+) + NADH(2-) + 5'-xanthylate(2-) <=> IMP(2-) + H2O + NAD(+) in the intracellular. IMP:NAD+ oxidoreductase (EC 1.1.1.205), encoded by Haur_1200 or MetaCyc_GHYA_1222_MONOMER.
- H2O + ITP(3-) <=> H(+) + diphosphate(3-) + IMP(2-) in the intracellular. Inosine 5'-triphosphate pyrophosphohydrolase (EC 3.6.1.-, 3.6.1.19, 3.6.1.8), encoded by Haur_0950.
- IMP(2-) + H2O <=> 5-formamido-1-(5-phospho-D-ribosyl)imidazole-4-carboxamide(2-) in the intracellular. IMP 1,2-hydrolase (decyclizing) (EC 2.1.2.3, 3.5.4.10), encoded by Haur_2746 or MetaCyc_GHYA_2777_MONOMER.
- 10-formyltetrahydrofolate(2-) + 5-amino-1-(5-phospho-D-ribosyl)imidazole-4-carboxamide(2-) <=> 5-formamido-1-(5-phospho-D-ribosyl)imidazole-4-carboxamide(2-) + (6S)-5,6,7,8-tetrahydrofolate in the intracellular. 10-Formyltetrahydrofolate:5'-phosphoribosyl-5-amino-4-imidazolecarboxamide formyltransferase (EC 2.1.2.3), encoded by Haur_2746 or Haur_0945 or Haur_1499 or MetaCyc_GHYA_2777_MONOMER.
- ATP + 5-amino-1-(5-phospho-D-ribosyl)imidazole-4-carboxamide(2-) + formate <=> 5-formamido-1-(5-phospho-D-ribosyl)imidazole-4-carboxamide(2-) + ADP + phosphate in the intracellular. 5-formaminoimidazole-4-carboxamide-1-beta-D-ribofuranosyl 5'-monophosphate synthetase (EC 6.3.4.-), encoded by Haur_2746.
- H(+) + N(2)-formyl-N(1)-(5-phospho-D-ribosyl)glycinamide(2-) + (6S)-5,6,7,8-tetrahydrofolate <=> 10-formyltetrahydrofolate(2-) + N(1)-(5-phospho-D-ribosyl)glycinamide(1-) in the intracellular. 10-Formyltetrahydrofolate:5'-phosphoribosylglycinamide formyltransferase (EC 2.1.2.2), encoded by Haur_0945 or Haur_1499 or Haur_2746 or MetaCyc_GHYA_959_MONOMER.
- H(+) + N(1)-(5-phospho-D-ribosyl)glycinamide(1-) + ADP + phosphate <=> glycine + ATP + 5-phosphonato-D-ribosylaminium(1-) in the intracellular. 5-Phospho-D-ribosylamine:glycine ligase (ADP-forming) (EC 6.3.4.13), encoded by Haur_0946 or Haur_4460 or MetaCyc_GHYA_2049_MONOMER or MetaCyc_GHYA_960_MONOMER or MetaCyc_GHYA_4515_MONOMER.
- hypoxanthine + D-ribose 5-phosphate <=> IMP(2-) + H2O in the intracellular. 5'-Inosinate phosphoribohydrolase (EC 3.2.2.12), encoded by Haur_3028.
- guanine + 5-phosphoribosyl diphosphate <=> diphosphate(3-) + GMP(3-) in the intracellular. GMP:diphosphate 5-phospho-alpha-D-ribosyltransferase (EC 2.4.2.22, 2.4.2.7, 2.4.2.8), encoded by Haur_3028 or Haur_4379 or MetaCyc_GHYA_3060_MONOMER.
- guanosine + phosphate <=> GMP(3-) + H2O in the intracellular. Guanosine 5'-monophosphate phosphohydrolase (EC 3.1.3.1, 3.1.3.2, 3.1.3.25, 3.1.3.31, 3.1.3.5, 3.1.3.6, 3.6.1.11), encoded by Haur_2149 or Haur_4690.
- H2O + GTP <=> H(+) + diphosphate(3-) + GMP(3-) in the intracellular. GTP diphosphohydrolase (diphosphate-forming) (EC 3.5.4.25, 3.6.1.19, 3.6.1.55, 3.6.1.8, 3.6.1.9), encoded by Haur_0950.
- H(+) + ATP + sulfate <=> diphosphate(3-) + adenosine 5'-phosphosulfate in the intracellular. ATP:sulfate adenylyltransferase (EC 2.7.7.4), encoded by Haur_1748 or MetaCyc_GHYA_1775_MONOMER.
- H(+) + 3'-phosphoadenosine-5'-phosphosulfate + ADP <=> adenosine 5'-phosphosulfate + ATP in the intracellular. ATP:adenylylsulfate 3'-phosphotransferase (EC 2.7.1.25), encoded by Haur_1747 or MetaCyc_GHYA_1774_MONOMER.
- H(+) + diphosphate(3-) + 5'-xanthylate(2-) <=> XTP(3-) + H2O in the intracellular. XTP pyrophosphohydrolase (EC 3.6.1.-, 3.6.1.19), encoded by Haur_0950.
- dITP + H2O <=> H(+) + diphosphate(3-) + dIMP in the intracellular. 2'-Deoxyinosine-5'-triphosphate pyrophosphohydrolase (EC 3.6.1.-, 3.6.1.19), encoded by Haur_0950.
- diphosphate(3-) + 3',5'-cyclic GMP(1-) <=> GTP in the intracellular. GTP diphosphate-lyase (cyclizing; 3',5'-cyclic-GMP-forming) (EC 4.6.1.1, 4.6.1.2), encoded by Haur_0940 or Haur_1077 or Haur_1502 or MetaCyc_GHYA_44_MONOMER or MetaCyc_GHYA_220_MONOMER or MetaCyc_GHYA_1236_MONOMER or MetaCyc_GHYA_1452_MONOMER or MetaCyc_GHYA_1480_MONOMER or MetaCyc_GHYA_1524_MONOMER or MetaCyc_GHYA_1634_MONOMER or MetaCyc_GHYA_2189_MONOMER or MetaCyc_GHYA_2280_MONOMER or MetaCyc_GHYA_2284_MONOMER or MetaCyc_GHYA_3625_MONOMER or MetaCyc_GHYA_4152_MONOMER or MetaCyc_GHYA_614_MONOMER.
- 5-phosphoribosyl diphosphate + 5-amino-4-imidazolecarboxyamide <=> diphosphate(3-) + 5-amino-1-(5-phospho-D-ribosyl)imidazole-4-carboxamide(2-) in the intracellular. 1-(5'-Phosphoribosyl)-5-amino-4-imidazolecarboxamide:pyrophosphate phosphoribosyltransferase (EC 2.4.2.7), encoded by Haur_4379.
- (2S)-2-[5-amino-1-(5-O-phosphonato-beta-D-ribosyl)imidazole-4-carboxamido]succinate <=> 5-amino-1-(5-phospho-D-ribosyl)imidazole-4-carboxamide(2-) + fumarate(2-) in the intracellular. 1-(5'-Phosphoribosyl)-5-amino-4-(N-succinocarboxamide)-imidazole AMP-lyase (EC 4.3.2.2), encoded by Haur_3246 or MetaCyc_GHYA_3281_MONOMER.
- H(+) + guanosine 3',5'-bis(diphosphate) + H2O <=> diphosphate(3-) + GDP(2-) in the intracellular. guanosine-3',5'-bis(diphosphate) 3'-diphosphohydrolase (EC 3.1.7.2), encoded by MetaCyc_GHYA_4530_MONOMER.
- H(+) + GTP + ADP <=> ATP + GDP(2-) in the intracellular. ATP:GDP phosphotransferase (EC 2.7.4.6, 2.7.4.8), encoded by Haur_4224 or Haur_2602 or MetaCyc_GHYA_4271_MONOMER.
- H(+) + H2O + GTP <=> H(+) + GDP(2-) + phosphate in the intracellular. GTP phosphohydrolase (EC 3.6.1.15, 3.6.1.3, 3.6.1.5, 3.6.5.-, 3.6.5.1, 3.6.5.2, 3.6.5.3, 3.6.5.4, 3.6.5.5, 3.6.5.6, 3.6.5.n1), encoded by MetaCyc_GHYA_3634_MONOMER.
- hypoxanthine + alpha-D-ribose 1-phosphate(2-) <=> inosine + phosphate in the intracellular. inosine:phosphate alpha-D-ribosyltransferase (EC 2.4.2.1, 2.4.2.15, 2.4.2.44), encoded by Haur_2710.
- H(+) + AMP + 5-phosphoribosyl diphosphate <=> ATP + D-ribose 5-phosphate in the intracellular. ATP:D-ribose-5-phosphate diphosphotransferase (EC 2.7.6.1), encoded by Haur_2621 or Haur_4488 or MetaCyc_GHYA_2649_MONOMER or MetaCyc_GHYA_4543_MONOMER.
- alpha-D-ribose 1-phosphate(2-) <=> D-ribose 5-phosphate in the intracellular. D-Ribose 1,5-phosphomutase (EC 5.4.2.2, 5.4.2.7), encoded by Haur_2847 or MetaCyc_GHYA_2878_MONOMER.
- H2O + ADP-D-ribose <=> 2 H(+) + AMP + D-ribose 5-phosphate in the intracellular. ADP-ribose ribophosphohydrolase (EC 3.6.1.-, 3.6.1.13, 3.6.1.21, 3.6.1.53), encoded by MetaCyc_GHYA_172_MONOMER.
- H(+) + (2S)-2-[5-amino-1-(5-O-phosphonato-beta-D-ribosyl)imidazole-4-carboxamido]succinate + ADP + phosphate <=> ATP + L-aspartate(1-) + 5-amino-1-(5-phosphonato-D-ribosyl)imidazole-4-carboxylate in the intracellular. 1-(5-Phosphoribosyl)-5-amino-4-carboxyimidazole:L-aspartate ligase (ADP-forming) (EC 6.3.2.6), encoded by Haur_4835 or MetaCyc_GHYA_4894_MONOMER.
- 5-amino-1-(5-phosphonato-D-ribosyl)imidazole-4-carboxylate <=> 5-carboxylatoamino-1-(5-O-phosphonato-D-ribosyl)imidazole(3-) in the intracellular. 5-carboxyamino-1-(5-phospho-D-ribosyl)imidazole carboxymutase (EC 5.4.99.18), encoded by Haur_0894 or MetaCyc_GHYA_908_MONOMER.
- ATP + ADP <=> ATP + ADP in the intracellular. ATP:ADP phosphatransferase (EC 2.4.2.12, 2.7.4.6, 3.6.4.10), encoded by Haur_4224 or Haur_2602.
- AMP + ATP <=> 2 ADP in the intracellular. ATP:AMP phosphotransferase (EC 2.7.4.3), encoded by Haur_4408 or Haur_4935 or MetaCyc_GHYA_4462_MONOMER.
- H(+) + AMP + ADP <=> adenosine + ATP in the intracellular. ATP:adenosine 5'-phosphotransferase (EC 2.7.1.20, 2.7.1.74), encoded by Haur_2351 or Haur_2149 or Haur_4690.
- adenosine + phosphate <=> AMP + H2O in the intracellular. Adenosine 5'-monophosphate phosphohydrolase (EC 3.1.3.1, 3.1.3.2, 3.1.3.31, 3.1.3.5, 3.1.3.6, 3.6.1.11, 3.6.1.5, 3.6.1.9), encoded by Haur_2149 or Haur_4690 or Haur_2351.
- adenosine + phosphate <=> adenine + alpha-D-ribose 1-phosphate(2-) in the intracellular. Adenosine:phosphate alpha-D-ribosyltransferase (EC 2.4.2.1, 2.4.2.28), encoded by Haur_2710.
- H2O + adenosine <=> adenine + beta-D-ribose in the intracellular. Adenosine ribohydrolase (EC 3.2.2.1, 3.2.2.7, 3.2.2.8), encoded by Haur_2710.
- guanine + alpha-D-ribose 1-phosphate(2-) <=> guanosine + phosphate in the intracellular. guanosine:phosphate alpha-D-ribosyltransferase (EC 2.4.2.1, 2.4.2.15), encoded by Haur_2710 or MetaCyc_GHYA_2741_MONOMER.
- H(+) + ATP + IDP <=> ITP(3-) + ADP in the intracellular. ATP:IDP phosphotransferase (EC 2.7.4.6), encoded by Haur_4224.
- 2 H(+) + guanosine 3',5'-bis(diphosphate) + phosphate <=> H(+) + guanosine 3'-diphosphate 5'-triphosphate + H2O in the intracellular. guanosine 3'-diphosphate 5'-triphosphate 5'-phosphohydrolase (EC 3.6.1.11, 3.6.1.40), encoded by Haur_4617 or MetaCyc_GHYA_4674_MONOMER.
- H(+) + AMP + guanosine 3'-diphosphate 5'-triphosphate <=> ATP + GTP in the intracellular. ATP:GTP 3'-diphosphotransferase (EC 2.7.6.5), encoded by Haur_4475 or MetaCyc_GHYA_4530_MONOMER.
- H2O + 2',3'-cyclic GMP <=> H(+) + 3'-GMP in the intracellular. 2',3'-Cyclic GMP 3'-nucleotidohydrolase (EC 3.1.4.16), encoded by Haur_4363.
- H2O + 2',3'-cyclic AMP <=> H(+) + 3'-AMP in the intracellular. 2',3'-Cyclic AMP 3'-nucleotidohydrolase (EC 3.1.4.16), encoded by Haur_4363.
- dIDP + ATP <=> dITP + ADP in the intracellular. ATP:dIDP phosphotransferase (EC 2.7.4.6), encoded by Haur_4224.
- H(+) + ribonucleoside diphosphate + ADP <=> AMP + ribonucleoside triphosphate in the intracellular. nucleoside-triphosphate:AMP phosphotransferase (EC 2.7.4.10), encoded by MetaCyc_GHYA_4998_MONOMER.
- H2O + ATP <=> H(+) + ADP + phosphate in the intracellular. ATP phosphohydrolase (EC 3.6.3.6), encoded by MetaCyc_GHYA_5278_MONOMER or MetaCyc_GHYA_1966_MONOMER or MetaCyc_GHYA_2222_MONOMER or MetaCyc_GHYA_3061_MONOMER or MetaCyc_GHYA_3717_MONOMER or MetaCyc_GHYA_28_MONOMER or MetaCyc_GHYA_46_MONOMER or MetaCyc_GHYA_75_MONOMER or MetaCyc_GHYA_257_MONOMER or MetaCyc_GHYA_509_MONOMER or MetaCyc_GHYA_631_MONOMER or MetaCyc_GHYA_815_MONOMER or MetaCyc_GHYA_893_MONOMER or MetaCyc_GHYA_910_MONOMER or MetaCyc_GHYA_1985_MONOMER or MetaCyc_GHYA_3444_MONOMER or MetaCyc_GHYA_3635_MONOMER or MetaCyc_GHYA_4033_MONOMER or MetaCyc_GHYA_4431_MONOMER or MetaCyc_GHYA_4965_MONOMER or MetaCyc_GHYA_5037_MONOMER.

Subsystem: Purine metabolism